Beta-alanine biosynthesis II

Organism: Phoenix dactylifera
Source: Plant Reactome R-PDA-1119445; GO: obsolete beta-alanine biosynthetic process via 3-hydroxypropionate (GO:0033395)

Inferred computationally, by protein orthology, from the curated rice pathway; names of forms and residue numbers follow that pathway's proteins.

Parent pathway: Amino acid biosynthesis

Steps (the source gives no order; links and order are inferred where one step's product is used by another):

Step 1. FAD+propionyl-CoA->FADH2+Aacrylyl-CoA
Reaction: FAD + PROP-CoA -> FADH2 + acryloyl-CoA
Compartment: mitochondrial matrix
Catalyst: acyl-CoA dehydrogenase, oxidoreductase activity, acting on the CH-CH group of donors (EC 1.3)
Where:
  PROP-CoA = propionyl-CoA(4-)
  acyl-CoA dehydrogenase = any of Homologues of acyl-coenzyme A oxidase (LOC_OS11G39220.1), Homologues of glutaryl-CoA dehydrogenase (LOC_OS01G06600.1)
  Homologues of acyl-coenzyme A oxidase (LOC_OS11G39220.1) = any of PDK_30s971691g001, PDK_30s1014831g004
  Homologues of glutaryl-CoA dehydrogenase (LOC_OS01G06600.1) = any of PDK_30s65509468g008, PDK_30s999931g011
Next: step 2

Step 2. acrylyl-CoA+H2O->3-hydroxypropionyl-CoA
Reaction: acryloyl-CoA + H2O -> 3-hydroxypropionyl-CoA
Compartment: mitochondrial matrix
Catalyst: PDK_30s859351g001, enoyl-CoA hydratase activity (EC 4.2.1.17)
Where:
  3-hydroxypropionyl-CoA = 3-hydroxypropanoyl-CoA

Participating genes (5): PDK_30s1014831g004, PDK_30s65509468g008, PDK_30s859351g001, PDK_30s971691g001, PDK_30s999931g011